A KEGG organism pathway
Organism: Pseudomonas anuradhapurensis (Prokaryotes > Bacteria > other Gammaproteobacteria > Pseudomonas)
Genes are placed on KEGG's reference pathway by orthology. The organism may not use every step.

[Reaction sequence 1]
Step 1: Chorismate <=> 4-Hydroxybenzoate. 4-Hydroxybenzoate + Pyruvate <=> Chorismate (R01302, EC 4.1.3.40). Catalysed by chorismate lyase: HU763_024170.
Step 2: 4-Hydroxybenzoate + all-trans-Polyprenyl diphosphate => 4-Hydroxy-3-polyprenylbenzoate. all-trans-Polyprenyl diphosphate + 4-Hydroxybenzoate <=> 4-Hydroxy-3-polyprenylbenzoate + Diphosphate (R05000, EC 2.5.1.39). Catalysed by 4-hydroxybenzoate polyprenyltransferase: ubiA (HU763_024175).
Step 3: 4-Hydroxy-3-polyprenylbenzoate => 2-Polyprenylphenol. 2-Polyprenylphenol + CO2 <=> 4-Hydroxy-3-polyprenylbenzoate (R04985, EC 4.1.1.98). Catalysed by 4-hydroxy-3-polyprenylbenzoate decarboxylase: ubiD (HU763_023635); flavin prenyltransferase: ubiX (HU763_002895).
Step 4: 2-Polyprenylphenol => 2-Polyprenyl-6-hydroxyphenol. 2-Polyprenylphenol + NADPH + H+ + Oxygen <=> 2-Polyprenyl-6-hydroxyphenol + NADP+ + H2O (R08768, EC 1.14.13.240). Catalysed by 2-polyprenylphenol 6-hydroxylase: HU763_023545.
Step 5: 2-Polyprenyl-6-hydroxyphenol => 2-Polyprenyl-6-methoxyphenol. 2-Polyprenyl-6-hydroxyphenol + S-Adenosyl-L-methionine <=> 2-Polyprenyl-6-methoxyphenol + S-Adenosyl-L-homocysteine (R08769, EC 2.1.1.222). Catalysed by 2-polyprenyl-6-hydroxyphenyl methylase / 3-demethylubiquinone-9 3-methyltransferase: ubiG (HU763_007060).
Step 6: 2-Polyprenyl-6-methoxyphenol => 2-Methoxy-6-all-trans-polyprenyl-1,4-benzoquinol. 2-Polyprenyl-6-methoxyphenol + Oxygen <=> 2-Methoxy-6-all-trans-polyprenyl-1,4-benzoquinol + H2O (R12658, EC 1.14.13.-). Catalysed by 2-octaprenyl-6-methoxyphenol hydroxylase: ubiH (HU763_023555).
Step 7: 2-Methoxy-6-all-trans-polyprenyl-1,4-benzoquinol => 5-Methoxy-2-methyl-3-(all-trans-polyprenyl)benzene-1,4-diol. S-Adenosyl-L-methionine + 2-Methoxy-6-all-trans-polyprenyl-1,4-benzoquinol <=> S-Adenosyl-L-homocysteine + 5-Methoxy-2-methyl-3-(all-trans-polyprenyl)benzene-1,4-diol (R09737, EC 2.1.1.201). Catalysed by demethylmenaquinone methyltransferase / 2-methoxy-6-polyprenyl-1,4-benzoquinol methylase: ubiE (HU763_022475).
Step 8: 5-Methoxy-2-methyl-3-(all-trans-polyprenyl)benzene-1,4-diol => 3-Demethylubiquinol. 5-Methoxy-2-methyl-3-(all-trans-polyprenyl)benzene-1,4-diol + Reduced acceptor + Oxygen <=> 3-Demethylubiquinol + Acceptor + H2O (R12067, EC 1.14.99.60). Catalysed by 3-demethoxyubiquinol 3-hydroxylase: coq7 (HU763_002070).
Step 9: 3-Demethylubiquinol => Ubiquinol. S-Adenosyl-L-methionine + 3-Demethylubiquinol <=> S-Adenosyl-L-homocysteine + Ubiquinol (R12657, EC 2.1.1.64). Catalysed by 2-polyprenyl-6-hydroxyphenyl methylase / 3-demethylubiquinone-9 3-methyltransferase: ubiG.

[Further reactions]
  Demethylmenaquinol => Menaquinol. Demethylmenaquinol + S-Adenosyl-L-methionine <=> Menaquinol + S-Adenosyl-L-homocysteine (R09736, EC 2.1.1.163). Catalysed by demethylmenaquinone methyltransferase / 2-methoxy-6-polyprenyl-1,4-benzoquinol methylase: ubiE.
  Phylloquinone => Phylloquinol. Phylloquinone + NADH + H+ <=> Phylloquinol + NAD+ (R03816, EC 1.6.5.2). Catalysed by NAD(P)H dehydrogenase (quinone): HU763_010085, HU763_014020; NAD(P)H dehydrogenase (quinone): wrbA (HU763_006170).
  Links 2-Polyprenyl-3-methyl-6-methoxy-1,4-benzoquinone and 2-Polyprenyl-3-methyl-5-hydroxy-6-methoxy-1,4-benzoquinone. 2-Polyprenyl-3-methyl-6-methoxy-1,4-benzoquinone + Reduced acceptor + Oxygen <=> 2-Polyprenyl-3-methyl-5-hydroxy-6-methoxy-1,4-benzoquinone + Acceptor + H2O (R08775, EC 1.14.13.-). Catalysed by 3-demethoxyubiquinol 3-hydroxylase: coq7.
  Menaquinone => Menaquinol. Menaquinone + H+ + NADH <=> Menaquinol + NAD+ (R02964, EC 1.6.5.2). Catalysed by NAD(P)H dehydrogenase (quinone): HU763_010085, HU763_014020; NAD(P)H dehydrogenase (quinone): wrbA.
  3-(4-Hydroxyphenyl)pyruvate => Homogentisate. 3-(4-Hydroxyphenyl)pyruvate + Oxygen <=> Homogentisate + CO2 (R02521, EC 1.13.11.27). Catalysed by 4-hydroxyphenylpyruvate dioxygenase: hppD (HU763_012900).
  4-Hydroxybenzoyl-CoA => 4-Hydroxybenzoate. 4-Hydroxybenzoyl-CoA + H2O <=> 4-Hydroxybenzoate + CoA (R01301, EC 3.1.2.23). Catalysed by 4-hydroxybenzoyl-CoA thioesterase: ybgC (HU763_018220).
  2-Polyprenyl-6-methoxyphenol + Oxygen <=> 2-Polyprenyl-6-methoxy-1,4-benzoquinone + H2O (R08773, EC 1.14.13.-). Catalysed by 2-octaprenyl-6-methoxyphenol hydroxylase: ubiH.
  2-Polyprenyl-6-methoxy-1,4-benzoquinone + S-Adenosyl-L-methionine <=> 2-Polyprenyl-3-methyl-6-methoxy-1,4-benzoquinone + S-Adenosyl-L-homocysteine (R08774). Catalysed by demethylmenaquinone methyltransferase / 2-methoxy-6-polyprenyl-1,4-benzoquinol methylase: ubiE.

[Compounds on the reference map, across all species]
L-Tyrosine; 4-Hydroxybenzoate; p-Coumaroyl-CoA; Chorismate; Geranyl diphosphate; Geranylgeranyl diphosphate; Ubiquinol; trans-Cinnamate; Homogentisate; 4-Coumarate; Menaquinone; Isochorismate; 3-(4-Hydroxyphenyl)pyruvate; Phylloquinone; alpha-Tocopherol; gamma-Tocopherol; 2-Succinylbenzoate; 4-Hydroxybenzoyl-CoA; 2-Succinylbenzoyl-CoA; Phylloquinol; 1,4-Dihydroxy-2-naphthoate; (R)-3-(4-Hydroxyphenyl)lactate; 4-(beta-D-Glucosyloxy)benzoate; all-trans-Nonaprenyl diphosphate; Phytyl diphosphate; 2-Polyprenylphenol; (1R,6R)-6-Hydroxy-2-succinylcyclohexa-2,4-diene-1-carboxylate; Menaquinol; all-trans-Polyprenyl diphosphate; 4-Hydroxy-3-polyprenylbenzoate; Vitamin K1 epoxide; Spirodilactone; Geranylhydroquinone; 2-Phytyl-1,4-naphthoquinone; delta-Tocopherol; beta-Tocopherol; alpha-Tocotrienol; beta-Tocotrienol; gamma-Tocotrienol; delta-Tocotrienol; 1,4-Dihydroxy-2-naphthoyl-CoA; 2-Methyl-6-phytylquinol; 2,3-Dimethyl-5-phytylquinol; 2-Succinyl-5-enolpyruvyl-6-hydroxy-3-cyclohexene-1-carboxylate; Plastoquinol-9; Futalosine; Dehypoxanthine futalosine; Cyclic dehypoxanthine futalosine; 1,4-Dihydroxy-6-naphthoate; Shikonin; 2-Polyprenyl-6-hydroxyphenol; 2-Polyprenyl-6-methoxyphenol; 3,4-Dihydroxy-5-polyprenylbenzoate; 3-Methoxy-4-hydroxy-5-polyprenylbenzoate; 2-Methyl-6-solanyl-1,4-benzoquinol; Geranyl-hydroxybenzoate; 3''-Hydroxy-geranylhydroquinone; Deoxyshikonin; Dihydroechinofuran; Dihydroshikonofuran; Demethylmenaquinol; 2-Methoxy-6-all-trans-polyprenyl-1,4-benzoquinol; 5-Methoxy-2-methyl-3-(all-trans-polyprenyl)benzene-1,4-diol; 2,3-Epoxymenaquinone; 6-Geranylgeranyl-2-methylbenzene-1,4-diol; 6-Geranylgeranyl-2,3-dimethylbenzene-1,4-diol; 3-[(1-Carboxyvinyl)oxy]benzoate; 6-Amino-6-deoxyfutalosine; Demethylphylloquinol; 3-Demethylubiquinol; 2-Carboxy-1,4-naphthoquinone

The pathway described above: Ubiquinone and other terpenoid-quinone biosynthesis - Pseudomonas anuradhapurensis
KEGG pathway panh00130
Class: Metabolism > Metabolism of cofactors and vitamins

Ubiquinone (UQ), also called coenzyme Q, and plastoquinone (PQ) are electron carriers in oxidative phosphorylation and photosynthesis, respectively. The quinoid nucleus of ubiquinone is derived from the shikimate pathway; 4-hydroxybenzoate is directly formed from chorismate in bacteria, while it can be formed from either chorismate or tyrosine in yeast. The following biosynthesis of terpenoid moiety involves reactions of prenylation, decarboxylation, and three hydroxylations alternating with three methylations. The order of these reactions are somewhat different between bacteria and yeast. Phylloquinone (vitamin K1), menaquinone (vitamin K2), and tocopherol (vitamin E) are fat-soluble vitamins. Phylloquinone is a compound present in all photosynthetic plants serving as a cofactor for photosystem I-mediated electron transport. Menaquinone is an obligatory component of the electron-transfer pathway in bacteria.

[Modules complete in this genome]
  Ubiquinone biosynthesis, prokaryotes, chorismate (+ polyprenyl-PP) => ubiquinol (M00117)

[Related pathways]
  Oxidative phosphorylation; Phenylalanine, tyrosine and tryptophan biosynthesis; Terpenoid backbone biosynthesis
